EMBL GEMs Erwinia billingiae Eb661: Tyrosine, Tryptophan, and Phenylalanine Metabolism
Organism: Erwinia billingiae Eb661
20 reactions and 30 genes.
The model file names no subsystems; reactions are grouped by the subsystem or pathway that their identifiers have in BiGG, VMH, KEGG or MetaCyc, so a group may be only a fragment of its pathway.

1. 3-deoxy-D-arabino-heptulosonate 7-phosphate synthetase, EC 2.5.1.54
   D-Erythrose 4-phosphate + H2O + Phosphoenolpyruvate → 2-Dehydro-3-deoxy-D-arabino-heptonate 7-phosphate + Phosphate  (cytosol)
   Genes: aroG [WP_013201346_1] or EBC_RS11280 [WP_013201915_1] or EBC_RS19045 [WP_041692101_1]

2. 3-dehydroquinate synthase, EC 4.2.3.4
   2-Dehydro-3-deoxy-D-arabino-heptonate 7-phosphate → 3-Dehydroquinate + Phosphate  (cytosol)
   Genes: aroB [WP_013204192_1]

3. 3-dehydroquinate dehydratase, irreversible, EC 4.2.1.10
   3-Dehydroquinate → 3-Dehydroshikimate + H2O  (cytosol)
   Genes: eno [WP_010260810_1] or aroQ [WP_013200574_1] or aroQ [WP_013204090_1]

4. Shikimate dehydrogenase, EC 1.1.1.282
   3-Dehydroshikimate + H+ + NADPH ⇌ NADP+ + Shikimate  (cytosol)
   Genes: EBC_RS04070 [WP_013200536_1] or aroE [WP_013204104_1]

5. Shikimate kinase, EC 2.7.1.71
   ATP + Shikimate → ADP + H+ + Shikimate 5-phosphate  (cytosol)
   Genes: aroL [WP_013200985_1] or aroK [WP_041692146_1]

6. 3-phosphoshikimate 1-carboxyvinyltransferase, EC 2.5.1.19
   Phosphoenolpyruvate + Shikimate 5-phosphate ⇌ 5-O-(1-Carboxyvinyl)-3-phosphoshikimate + Phosphate  (cytosol)
   Genes: WP_013201525.1

7. Chorismate synthase, EC 4.2.3.5
   5-O-(1-Carboxyvinyl)-3-phosphoshikimate → Chorismate + Phosphate  (cytosol)
   Genes: aroC [WP_013203149_1]

8. Anthranilate synthase, EC 4.1.3.27
   Chorismate + L-Glutamine → Anthranilate + L-Glutamate + H+ + Pyruvate  (cytosol)

9. Anthranilate phosphoribosyltransferase, EC 2.4.2.18
   Anthranilate + 5-Phospho-alpha-D-ribose 1-diphosphate → Diphosphate + N-(5-Phospho-D-ribosyl)anthranilate  (cytosol)
   Genes: ybiB [WP_013201436_1] or WP_013202398.1

10. Phosphoribosylanthranilate isomerase (irreversible), EC 5.3.1.24
   N-(5-Phospho-D-ribosyl)anthranilate → 1-(2-Carboxyphenylamino)-1-deoxy-D-ribulose 5-phosphate  (cytosol)
   Genes: trpCF [WP_013202399_1]

11. Indole-3-glycerol-phosphate synthase, EC 4.1.1.48
   1-(2-Carboxyphenylamino)-1-deoxy-D-ribulose 5-phosphate + H+ → C'-(3-Indolyl)-glycerol 3-phosphate + CO2 + H2O  (cytosol)
   Genes: trpCF [WP_013202399_1]

12. Tryptophan synthase (indoleglycerol phosphate), EC 4.2.1.20
   C'-(3-Indolyl)-glycerol 3-phosphate + L-Serine → Glyceraldehyde 3-phosphate + H2O + L-Tryptophan  (cytosol)
   Genes: trpB [WP_013202400_1] and trpA [WP_013202401_1]

13. Tryptophan synthase (indoleglycerol phosphate), EC 4.2.1.20
   C'-(3-Indolyl)-glycerol 3-phosphate → Glyceraldehyde 3-phosphate + Indole  (cytosol)
   Genes: trpB [WP_013202400_1] and trpA [WP_013202401_1]

14. Tryptophan synthase (indole), EC 4.2.1.20
   Indole + L-Serine → H2O + L-Tryptophan  (cytosol)
   Genes: trpB [WP_013202400_1] and trpA [WP_013202401_1]

15. Phenylalanine transaminase, EC 2.6.1.9
   2-Oxoglutarate + L-Phenylalanine ⇌ L-Glutamate + Phenylpyruvate  (cytosol)
   Genes: EBC_RS02080 [WP_013200177_1] or EBC_RS02350 [WP_013200223_1] or EBC_RS02800 [WP_013200300_1] or EBC_RS06025 [WP_013200902_1] or EBC_RS09345 [WP_013201544_1] or pdxR [WP_013203134_1] or EBC_RS20445 [WP_013203761_1] or EBC_RS20785 [WP_013203830_1] or EBC_RS21215 [WP_013203917_1] or WP_041691861.1

16. Tyrosine transaminase, EC 2.6.1.1, 2.6.1.5, 2.6.1.57
   2-Oxoglutarate + L-Tyrosine ⇌ 3-(4-Hydroxyphenyl)pyruvate + L-Glutamate  (cytosol)
   Genes: EBC_RS02800 [WP_013200300_1] or EBC_RS06025 [WP_013200902_1] or EBC_RS09345 [WP_013201544_1] or EBC_RS20445 [WP_013203761_1] or EBC_RS20785 [WP_013203830_1] or EBC_RS21215 [WP_013203917_1] or WP_041691861.1

17. Chorismate mutase, EC 5.4.99.5
   Chorismate → Prephenate  (cytosol)
   Genes: pheA [WP_013203479_1] or tyrA [WP_013203482_1]

18. Prephenate dehydrogenase, EC 1.3.1.12
   NAD+ + Prephenate → 3-(4-Hydroxyphenyl)pyruvate + CO2 + NADH  (cytosol)
   Genes: tyrA [WP_013203482_1]

19. Prephenate dehydratase, EC 4.2.1.91
   H+ + Prephenate → CO2 + H2O + Phenylpyruvate  (cytosol)
   Genes: pheA [WP_013203479_1]

20. Indole 3 pyruvate decarboxylase, EC 4.1.1.74
   H+ + Indolepyruvate ⇌ CO2 + Indole 3 acetaldehyde  (cytosol)
   Genes: EBC_RS17940 [WP_013203268_1]